Pyridoxal 5'-phosphate salvage in Pampusana beccarii

Class: Cofactor metabolism. Proteins placed by automatic annotation (unreviewed entries).

Sub-pathway: pyridoxal 5'-phosphate from pyridoxal
Step 1 of 1: pyridoxal kinase (EC 2.7.1.35). Genes: Pdxk (ALOBEC_R10032, A0A7L4G8Q5)
  pyridoxal + ATP = pyridoxal 5'-phosphate + ADP + H(+) [RHEA:10224]
  pyridoxamine + ATP = pyridoxamine 5'-phosphate + ADP + H(+) [RHEA:25104]
  pyridoxine + ATP = pyridoxine 5'-phosphate + ADP + H(+) [RHEA:25108]

Not placed at a step:
Other members. Genes: Pnpo (ALOBEC_R07857, A0A7L4FC20)
